A KEGG organism pathway
Organism: Arachnia rubra (Prokaryotes > Bacteria > Actinomycetota > Arachnia)
Derived from the reference map by orthology, which does not show that the pathway is active here.

## Reaction sequence 1 (genes listed for only part of it)
1. D-Glucose 1-phosphate => dTDP-glucose. dTTP + D-Glucose 1-phosphate <=> Diphosphate + dTDP-glucose (R02328, EC 2.7.7.24). Catalysed by glucose-1-phosphate thymidylyltransferase: rfbA (J5A65_00570), J5A65_03820.
2. dTDP-glucose => dTDP-4-oxo-6-deoxy-D-glucose. dTDP-glucose <=> dTDP-4-oxo-6-deoxy-D-glucose + H2O (R06513, EC 4.2.1.46). Catalysed by dTDP-glucose 4,6-dehydratase: rfbB (J5A65_00565), J5A65_04935.
3. dTDP-4-oxo-6-deoxy-D-glucose <=> dTDP-4-dehydro-beta-L-rhamnose (R06514, EC 5.1.3.13). Catalysed by dTDP-4-dehydrorhamnose 3,5-epimerase: J5A65_01560.
4. dTDP-4-dehydro-beta-L-rhamnose => dTDP-L-rhamnose. Reaction R02777. No gene is listed for this step.

## Further reactions
- D-Glucose 1-phosphate <=> D-Glucose 6-phosphate (R08639, EC 5.4.2.2). Catalysed by phosphoglucomutase: pgm (J5A65_08290).
- myo-Inositol => 2,4,6/3,5-Pentahydroxycyclohexanone. myo-Inositol + NAD+ <=> 2,4,6/3,5-Pentahydroxycyclohexanone + NADH + H+ (R01183, EC 1.1.1.18). Catalysed by myo-inositol 2-dehydrogenase / D-chiro-inositol 1-dehydrogenase: iolG (J5A65_01335), J5A65_01910.
- D-Glucose => D-Glucose 6-phosphate. ATP + D-Glucose <=> ADP + D-Glucose 6-phosphate (R00299, EC 2.7.1.2). Catalysed by glucokinase: J5A65_02150.

## Compounds on the reference map, across all species
D-Glucose; D-Glucose 6-phosphate; D-Glucose 1-phosphate; myo-Inositol; Streptomycin; dTDP-4-dehydro-beta-L-rhamnose; 2,4,6/3,5-Pentahydroxycyclohexanone; dTDP-glucose; Streptidine 6-phosphate; Streptomycin 6-phosphate; 1-Amino-1-deoxy-scyllo-inositol; Dihydrostreptomycin 6-phosphate; 1-Amino-1-deoxy-scyllo-inositol 4-phosphate; 1-Guanidino-1-deoxy-scyllo-inositol 4-phosphate; 1D-1-Guanidino-3-amino-1,3-dideoxy-scyllo-inositol; dTDP-L-rhamnose; dTDP-L-dihydrostreptose; 1D-myo-Inositol 3-phosphate; 1-Guanidino-1-deoxy-scyllo-inositol; 1D-1-Guanidino-1-deoxy-3-dehydro-scyllo-inositol; O-(1->4)-alpha-L-Dihydrostreptosyl-streptidine 6-phosphate; NDP-N-methyl-L-glucosamine; N1-Amidinostreptamine 6-phosphate; dTDP-4-oxo-6-deoxy-D-glucose

The pathway described above: Streptomycin biosynthesis - Arachnia rubra
KEGG pathway arub00521
Class: Metabolism > Biosynthesis of other secondary metabolites

Streptomycin is an aminocyclitol-aminoglycoside antibiotic produced by Streptomyces griseus. Streptomycin consists of aminocyclitol (streptidine), 6-deoxyhexose (streptose), and N-methyl-L-glucosamine moieties, which are formed by independent biosynthetic pathways. All of the moieties are derived from D-glucose. The streptidine moiety is synthesized via myo-inositol, which is then oxidized at C-1 and transaminated to give scyllo-inosamine. After phosphorylation, the compound is transamidinated by arginine. The same procedure is repeated at the C-3 position. The streptose moiety is made from D-glucose via a dTDP-glucose pathway. The exact biosynthetic route for the N-methyl-L-glucosamine moiety is unknown, though the biosynthetic gene cluster have been proposed.

## Related pathways
- Polyketide sugar unit biosynthesis
